S-adenosylmethioninamine biosynthesis in Roseospira visakhapatnamensis

Class: Amine and polyamine biosynthesis. Proteins placed by automatic annotation (unreviewed entries).

Sub-pathway: S-adenosylmethioninamine from S-adenosyl-L-methionine
Step 1 of 1: adenosylmethionine decarboxylase (EC 4.1.1.50). Genes: speH (GGD89_000309, A0A7W6RAE5), speH (GGD89_001377, A0A7W6RD55)
  S-adenosyl-L-methionine + H(+) = S-adenosyl 3-(methylsulfanyl)propylamine + CO2 [RHEA:15981]
